EMBL GEMs Algibacter lectus DSM 15365: Transport, extracellular
Organism: Algibacter lectus DSM 15365
30 reactions and 17 genes.
The model file names no subsystems; reactions are grouped by the subsystem or pathway that their identifiers have in BiGG, VMH, KEGG or MetaCyc, so a group may be only a fragment of its pathway.

reaction | equation | compartment | EC | gene rule | PMID
ABUTt2r: 4 aminobutyrate reversible transport in via proton symport | 4-Aminobutanoate [extracellular space] + H+ [extracellular space] <-> 4-Aminobutanoate [cytosol] + H+ [cytosol] | several | - | - | -
ACALDt: Acetaldehyde reversible transport | Acetaldehyde [extracellular space] <-> Acetaldehyde [cytosol] | several | - | none (spontaneous) | -
ALAt2r: L alanine reversible transport via proton symport | L-Alanine [extracellular space] + H+ [extracellular space] <-> L-Alanine [cytosol] + H+ [cytosol] | several | - | DFQ06_RS00840 [WP_074940581_1] | -
ALAt4: Alanine-Sodium symporter | L-Alanine [extracellular space] + Sodium [extracellular space] -> L-Alanine [cytosol] + Sodium [cytosol] | several | - | DFQ06_RS18900 [WP_042499309_1] or DFQ06_RS00840 [WP_074940581_1] | -
CO2t: CO2 transporter via diffusion | CO2 [extracellular space] <-> CO2 [cytosol] | several | - | none (spontaneous) | -
DADNt2: Deoxyadenosine transport in via proton symport | Deoxyadenosine [extracellular space] + H+ [extracellular space] -> Deoxyadenosine [cytosol] + H+ [cytosol] | several | - | DFQ06_RS08730 [WP_083415735_1] | -
DCYTt2: Deoxycytidine transport in via proton symport | Deoxycytidine [extracellular space] + H+ [extracellular space] -> Deoxycytidine [cytosol] + H+ [cytosol] | several | - | DFQ06_RS08730 [WP_083415735_1] | -
DURIt2: Deoxyuridine transport in via proton symport | Deoxyuridine [extracellular space] + H+ [extracellular space] -> Deoxyuridine [cytosol] + H+ [cytosol] | several | - | DFQ06_RS08730 [WP_083415735_1] | -
ETHAt: Ethanolamine transport via diffusion  extracellular | Ethanolamine [extracellular space] <-> Ethanolamine [cytosol] | several | - | - | -
FUCt: L-fucose transport via proton symport | L-Fucose [extracellular space] + H+ [extracellular space] <-> L-Fucose [cytosol] + H+ [cytosol] | several | - | WP_042506616.1 | -
GAM6Pt: D glucosamine 6 phosphate reversible uniport | D-Glucosamine 6-phosphate [extracellular space] <-> D-Glucosamine 6-phosphate [cytosol] | several | - | - | -
GLCt2: D-glucose transport in via proton symport | D-Glucose [extracellular space] + H+ [extracellular space] -> D-Glucose [cytosol] + H+ [cytosol] | several | - | DFQ06_RS14365 [WP_042506109_1] | -
GLYCLTt2r: Glycolate transport via proton symport, reversible | Glycolate [extracellular space] + H+ [extracellular space] <-> Glycolate [cytosol] + H+ [cytosol] | several | - | - | -
GLYt2r: Glycine reversible transport via proton symport | Glycine [extracellular space] + H+ [extracellular space] <-> Glycine [cytosol] + H+ [cytosol] | several | - | DFQ06_RS00840 [WP_074940581_1] | -
GTHRDt2: Glutathione transport | Reduced glutathione [extracellular space] -> Reduced glutathione [cytosol] | several | - | - | -
H2Ot: H2O transport via diffusion | H2O [extracellular space] <-> H2O [cytosol] | several | - | aqpZ [WP_042499795_1] (can also be spontaneous) | -
H2St | Hydrogen sulfide [extracellular space] <-> Hydrogen sulfide [cytosol] | several | - | none (spontaneous) | -
Kt2r: Potassium reversible transport  via proton symport | H+ [extracellular space] + Potassium [extracellular space] -> H+ [cytosol] + Potassium [cytosol] | several | - | DFQ06_RS16420 [WP_042496899_1] or DFQ06_RS17325 [WP_042499056_1] or WP_074937351.1 or DFQ06_RS12760 [WP_074937628_1] | -
LCTSt: Lactose transport via proton symport | H+ [extracellular space] + Lactose [extracellular space] <-> H+ [cytosol] + Lactose [cytosol] | several | - | - | -
NAt3_1: Sodium proton antiporter  HNA is 11 | Sodium [cytosol] + H+ [extracellular space] -> H+ [cytosol] + Sodium [extracellular space] | several | - | nhaC [WP_042503457_1] or nhaA [WP_074936803_1] | -
NH4t: Ammonia reversible transport | Ammonium [extracellular space] <-> Ammonium [cytosol] | several | - | DFQ06_RS09620 [WP_042502734_1] (can also be spontaneous) | -
NOt: NO transport (diffusion) | Nitric oxide [extracellular space] <-> Nitric oxide [cytosol] | several | - | - | -
O2t: O2 transport  diffusion | O2 [extracellular space] <-> O2 [cytosol] | several | - | none (spontaneous) | -
PROt2r: L proline reversible transport via proton symport | H+ [extracellular space] + L-Proline [extracellular space] <-> H+ [cytosol] + L-Proline [cytosol] | several | - | DFQ06_RS14320 [WP_074939454_1] | -
PROt4: Na+/Proline-L symporter | Sodium [extracellular space] + L-Proline [extracellular space] -> Sodium [cytosol] + L-Proline [cytosol] | several | - | WP_074937297.1 or WP_083415646.1 | -
PTRCt2: Putrescine transport in via proton symport, reversible | H+ [extracellular space] + Putrescine [extracellular space] -> H+ [cytosol] + Putrescine [cytosol] | several | - | - | -
PYDXNtr: Pyridoxine transport via diffusion | Pyridoxine [extracellular space] <-> Pyridoxine [cytosol] | several | - | - | -
SO4t4_2: SO4t4 2 | 2 Sodium [extracellular space] + Sulfate [extracellular space] -> 2 Sodium [cytosol] + Sulfate [cytosol] | several | - | WP_074938532.1 | -
UREAt: Urea transport via facilitate diffusion | Urea [extracellular space] <-> Urea [cytosol] | several | - | - | -
URIt2: Uridine transport in via proton symport | H+ [extracellular space] + Uridine [extracellular space] -> H+ [cytosol] + Uridine [cytosol] | several | - | DFQ06_RS08730 [WP_083415735_1] | -

Genes: DFQ06_RS00840, DFQ06_RS18900, DFQ06_RS08730, WP_042506616.1, DFQ06_RS14365, aqpZ, DFQ06_RS16420, DFQ06_RS17325, WP_074937351.1, DFQ06_RS12760, nhaC, nhaA, DFQ06_RS09620, DFQ06_RS14320, WP_074937297.1, WP_083415646.1, WP_074938532.1